One subsystem of EMBL GEMs Clostridium saccharobutylicum DSM 13864, a genome-scale metabolic model of Clostridium saccharobutylicum DSM 13864: 5 reactions and 8 genes.
The model file names no subsystems; reactions are grouped by the subsystem or pathway that their identifiers have in BiGG, VMH, KEGG or MetaCyc, so a group may be only a fragment of its pathway.

1. Quinon:iron(III) oxidoreductase
   2 Fe3+ [extracellular space] + Ubiquinol [cytosol] => 2 Fe2+ [extracellular space] + 2 H+ [extracellular space] + Ubiquinone [cytosol]

2. NAD:FAD oxidoreductase
   FADH2 + 2 NAD+ + Ferredoxin (reduced form 4:2) <=> FAD + 2 NADH + Ferredoxin (oxidized form 4:2)  (cytosol)
   Genes: CLSA_RS01695 and CLSA_RS01750

3. NADH dehydrogenase
   3 H+ [cytosol] + NADH [cytosol] + Ubiquinone [cytosol] => NAD+ [cytosol] + 2 H+ [extracellular space] + Ubiquinol [cytosol]
   Genes: CLSA_RS00170 or CLSA_RS21130

4. Rubredoxin oxidoreductase
   NADH + 2 Rubredoxin oxidized => H+ + NAD+ + 2 Rubredoxin reduced  (cytosol)
   Genes: (rd and CLSA_RS07330) or (CLSA_RS07195 and CLSA_RS07330)

5. Rubredoxin oxygen reductase
   4 H+ + O2 + 4 Rubredoxin reduced => 2 H2O + 4 Rubredoxin oxidized  (cytosol)
   Genes: (CLSA_RS02875 and rd) or (CLSA_RS02875 and CLSA_RS07195)

Subsystem: Energy Metabolism